[NiFe] hydrogenase maturation in Acidisarcina polymorpha

Class: Protein modification. Proteins placed by automatic annotation (unreviewed entries).

Member. Genes: ACPOL_5870 (A0A2Z5G8U3)
  C-terminal L-cysteinyl-[HypE protein] + carbamoyl phosphate + ATP + H2O = C-terminal S-carboxamide-L-cysteinyl-[HypE protein] + AMP + phosphate + diphosphate + H(+) [RHEA:55636]
